Purine nucleoside salvage in Natrialba asiatica DSM 12278

Class: Purine metabolism. Proteins placed by automatic annotation (unreviewed entries).

Member: purine-nucleoside phosphorylase (EC 2.4.2.1). Genes: C481_15015 (M0AMM6)
  a purine D-ribonucleoside + phosphate = a purine nucleobase + alpha-D-ribose 1-phosphate [RHEA:19805]
